Biotin biosynthesis in Spinactinospora alkalitolerans

Class: Cofactor biosynthesis. Proteins placed by automatic annotation (unreviewed entries).

Sub-pathway: 7,8-diaminononanoate from 8-amino-7-oxononanoate (SAM route)
Step 1 of 1: adenosylmethionine--8-amino-7-oxononanoate transaminase (EC 2.6.1.62). Genes: bioA (HDA32_001301, A0A852TRK0)
  (8S)-8-amino-7-oxononanoate + S-adenosyl-L-methionine = S-adenosyl-4-methylsulfanyl-2-oxobutanoate + (7R,8S)-7,8-diammoniononanoate [RHEA:16861]

Sub-pathway: biotin from 7,8-diaminononanoate
Step 1 of 2: dethiobiotin synthase (EC 6.3.3.3). Genes: bioD (HDA32_001302, A0A852TTK2)
  (7R,8S)-7,8-diammoniononanoate + CO2 + ATP = (4R,5S)-dethiobiotin + ADP + phosphate + 3 H(+) [RHEA:15805]
Step 2 of 2: biotin synthase (EC 2.8.1.6). Genes: bioB (HDA32_002562, A0A852TX22)
  (4R,5S)-dethiobiotin + (sulfur carrier)-SH + 2 reduced [2Fe-2S]-[ferredoxin] + 2 S-adenosyl-L-methionine = (sulfur carrier)-H + biotin + 2 5'-deoxyadenosine + 2 L-methionine + 2 oxidized [2Fe-2S]-[ferredoxin] [RHEA:22060]
